# O-Antigen nucleotide sugar biosynthesis - Streptococcus oriscaviae
KEGG pathway sos00541
Organism: Streptococcus oriscaviae (Prokaryotes > Bacteria > Bacilli > Streptococcus)
The steps and any description are KEGG's general ones. This genome's genes are matched to them by orthology.
Class: Metabolism > Glycan biosynthesis and metabolism

dTDP-L-Rha biosynthesis, Glc-1P => dTDP-L-Rha (module M00793, complete in this genome):
1) D-Glucose 1-phosphate => dTDP-glucose. dTTP + D-Glucose 1-phosphate <=> Diphosphate + dTDP-glucose (R02328, EC 2.7.7.24). Catalysed by glucose-1-phosphate thymidylyltransferase: rfbA (INT76_00315).
2) dTDP-glucose => dTDP-4-oxo-6-deoxy-D-glucose. dTDP-glucose <=> dTDP-4-oxo-6-deoxy-D-glucose + H2O (R06513, EC 4.2.1.46). Catalysed by dTDP-glucose 4,6-dehydratase: rfbB (INT76_00330).
3) dTDP-4-oxo-6-deoxy-D-glucose <=> dTDP-4-dehydro-beta-L-rhamnose (R06514, EC 5.1.3.13). Catalysed by dTDP-4-dehydrorhamnose 3,5-epimerase: INT76_00320.
4) dTDP-4-dehydro-beta-L-rhamnose => dTDP-L-rhamnose. dTDP-L-rhamnose + NADP+ <=> dTDP-4-dehydro-beta-L-rhamnose + NADPH + H+ (R02777, EC 1.1.1.133). Catalysed by dTDP-4-dehydrorhamnose reductase: rfbD (INT76_00335).

Further reactions:
  UDP-N-acetyl-alpha-D-glucosamine <=> UDP-N-acetyl-D-mannosamine (R00420, EC 5.1.3.14). Catalysed by UDP-N-acetylglucosamine 2-epimerase (non-hydrolysing): wecB (INT76_04480).
  N-Acetylneuraminate => N-Acetyl-D-mannosamine. N-Acetylneuraminate <=> N-Acetyl-D-mannosamine + Pyruvate (R01811, EC 4.1.3.3). Catalysed by N-acetylneuraminate lyase: INT76_10265.
  D-Glucose 1-phosphate <=> UDP-glucose. UTP + D-Glucose 1-phosphate <=> Diphosphate + UDP-glucose (R00289, EC 2.7.7.9). Catalysed by UTP--glucose-1-phosphate uridylyltransferase: galU (INT76_07870).
  N-Acetyl-alpha-D-glucosamine 1-phosphate => UDP-N-acetyl-alpha-D-glucosamine. UTP + N-Acetyl-alpha-D-glucosamine 1-phosphate <=> Diphosphate + UDP-N-acetyl-alpha-D-glucosamine (R00416, EC 2.7.7.23). Catalysed by bifunctional UDP-N-acetylglucosamine pyrophosphorylase / glucosamine-1-phosphate N-acetyltransferase: glmU (INT76_09945).

Modules complete in this genome:
  dTDP-L-Rha biosynthesis, Glc-1P => dTDP-L-Rha (M00793)
